# Cell wall organisation > hemicellulose > xylan > biosynthesis > glucuronosyltransferase activities > glucuronoxylan glucuronosyltransferase (IRX7)

Organism: Cucumis sativus L.
Source: MapMan bin assignment (PLAZA 5.0)

Genes assigned to this bin (2):
- CsaV3_6G014290
- CsaV3_1G013130

Identifier: 21.2.2.1.2.2
Parent bin: Cell wall organisation > hemicellulose > xylan > biosynthesis > glucuronosyltransferase activities
